MapMan bin: Cell cycle organisation > organelle division > plastid division > FtsZ ring placement > assembly factor (ARC3)
Species: Calamus simplicifolius
Database: MapMan bin assignment (PLAZA 5.0)
Identifier: 13.6.1.2.4
Parent bin: Cell cycle organisation > organelle division > plastid division > FtsZ ring placement

Genes assigned to this bin (1):
- CALSI_Maker00019277
